uracil degradation I (reductive)

Organism: Panicum hallii
Source: PhalliiCyc enzyme list, placed on PMN pathways by enzyme name (computationally predicted pathway/genome database)

Reactions in order:
1. uracil + NADPH + H+ => 5,6-dihydrouracil + NADP+ (EC 1.3.1.2; 1.3.1.2-RXN)
   no enzyme is linked to this step in the database
2. H2O + 5,6-dihydrouracil => H+ + 3-ureidopropanoate (EC 3.5.2.2; DIHYDROPYRIMIDINASE-RXN)
   enzyme: dihydropyrimidinase, encoded by Pahal.1G387200, Pahal.5G112200, Pahal.5G119300
3. 3-ureidopropanoate + H2O + 2 H+ => β-alanine + ammonium + CO2 (EC 3.5.1.6; BETA-UREIDOPROPIONASE-RXN)
   no enzyme is linked to this step in the database

Genes (3): Pahal.1G387200, Pahal.5G112200, Pahal.5G119300

Identifier: PWY-3982
Synonyms: β-alanine biosynthesis
Pathway class: β Alanine Biosynthesis; Uracil Degradation
Linked pathways: uracil -> pyrimidine deoxyribonucleosides degradation
Evidence in the reference record: computational

Summary (from the reference record of this pathway):
General Information: Pyrimidines can be catabolized through three different pathways. The best characterized is the reductive pathway (this pathway and thymine degradation(reductive)) in which pyrimidines are reduced toβ-amino acids, CO2 and ammonia. The pathway is found in mammals, microorganisms and plants [PMID 13428755, 13416173, 8650301]. The oxidative pathway is only found in a few bacterial species and has not been characterized nearly as well. In it uracil is converted to urea and malonate via barbiturate [PMID 12981104, 14955523]. A third pathway has recently been discovered in E. coli and other bacteria, but has not been characterized yet [PMID 16540542]. β-alanine is a central component of (R)-pantothenate and γ-butyrobetaine biosynthesis. In bacteria the synthesis of β-alanine occurs through the decarboxylation of L-aspartate. This route of biosynthesis however appears to be unique to prokaryotes and absent in eukaryotes. In several plants species as well as mammals β-alanine was shown to be derived from the degradation of uracil [PMID 8650301]. Radiotracer experiments in germinating grains of Triticum sativum and whole plants of Limonium latifolium showed that uracil can be efficiently converted to the β-alanine. Experiments in Arabidopsis plants indicate that pyrimidine degradation may play an important role in re-allocating nitrogen stored in pyrimidines to general nitrogen metabolism pathways under conditions of low nitrogen [PMID 19413687]. In Arabidopsis thaliana: In Arabidopsis thaliana, at least three different enzymes have been linked to this pathway based on mutant phenotypes. Mutant plants (pyd1, pyd2, and pyd3) have increased levels of uracil and decreased release of labeled CO2 from C14-labeled uracil [PMID 19413687]. Furthermore, pyd2 and pyd3 mutants cannot survive on uracil as their sole nitrogen source indicating that these two enzymes are required for uracil catabolism. pyd1 mutants can survive on uracil and have a higher fraction of labeled uracil metabolized than the other two mutants suggesting that another may catalyze the first reaction in the pathway or that an alternative route of uracil degradation that still includes the second and and third reactions shown in this pathway [PMID 19413687]. Transcripts of all three Arabidopsis genes associated with this pathway (PYD1, 2, and 3), are up-regulated by growth under low nitrogen conditions or in the presence of high levels of uracil [PMID 19413687]. Currently, very little is known about the sub-cellular compartmentation of this pathway. But, the finding that PYD1 localizes to the plastid, PYD2 to the secretory system, and PYD3 to the cytosol indicates that this degradation pathway may be associated with more than one organelle [PMID 19413687] and that various intermediates may need to be transported during the catabolic process.
